Pathway: Mismatch repair - Weissella confusa
KEGG pathway wcf03430
Organism: Weissella confusa (Prokaryotes > Bacteria > Bacilli > Weissella)
Genes are placed on KEGG's reference pathway by orthology. The organism may not use every step.
Class: Genetic Information Processing > Replication and repair

DNA mismatch repair (MMR) is a highly conserved biological pathway that plays a key role in maintaining genomic stability. MMR corrects DNA mismatches generated during DNA replication, thereby preventing mutations from becoming permanent in dividing cells. MMR also suppresses homologous recombination and was recently shown to play a role in DNA damage signaling. Defects in MMR are associated with genome-wide instability, predisposition to certain types of cancer including HNPCC, resistance to certain chemotherapeutic agents, and abnormalities in meiosis and sterility in mammalian systems. The Escherichia coli MMR pathway has been extensively studied and is well characterized. In E. coli, the mismatch-activated MutS-MutL-ATP complex licenses MutH to incise the nearest unmethylated GATC sequence. UvrD and an exonuclease generate a gap. This gap is filled by pol III and DNA ligase. The GATC sites are then methylated by Dam. Several human MMR proteins have been identified based on their homology to E. coli MMR proteins. These include human homologs of MutS and MutL. Although E. coli MutS and MutL proteins are homodimers, human MutS and MutL homologs are heterodimers. The role of hemimethylated dGATC sites as a signal for strand discrimination is not conserved from E. coli to human. Human MMR is presumed to be nick-directed in vivo, and is thought to discriminate daughter and template strands using a strand-specific nick.

Genes:
* mutS (C6P13_02690): DNA mismatch repair protein MutS [K03555]
* C6P13_04230: endonuclease MutS2 [K07456]
* C6P13_02695: DNA mismatch repair endonuclease MutL [K03572]
* C6P13_06820: ATP-dependent DNA helicase [K03657; EC 5.6.2.4]
* pcrA (C6P13_05790): DNA helicase PcrA [K03657; EC 5.6.2.4]
* C6P13_09295: ATP-dependent DNA helicase [K03657; EC 5.6.2.4]
* C6P13_02770: exodeoxyribonuclease VII large subunit [K03601; EC 3.1.11.6]
* C6P13_02775: exodeoxyribonuclease VII small subunit [K03602; EC 3.1.11.6]
* recJ (C6P13_06610): single-stranded-DNA-specific exonuclease RecJ [K07462; EC 3.1.-.-]
* C6P13_05990: single-stranded DNA-binding protein [K03111]
* C6P13_09425: single-stranded DNA-binding protein [K03111]
* C6P13_06465: DNA polymerase III subunit alpha [K02337; EC 2.7.7.7]
* C6P13_08700: PolC-type DNA polymerase III [K03763; EC 2.7.7.7]
* C6P13_10320: DNA polymerase III subunit beta [K02338; EC 2.7.7.7]
* C6P13_01385: DNA polymerase III subunit gamma/tau [K02343; EC 2.7.7.7]
* C6P13_04140: DNA polymerase III subunit delta [K02340; EC 2.7.7.7]
* holB (C6P13_01420): DNA polymerase III subunit delta' [K02341; EC 2.7.7.7]
* C6P13_00495: 3'-5' exonuclease [K02342; EC 2.7.7.7]
* C6P13_07875: exonuclease [K02342; EC 2.7.7.7]
* ligA (C6P13_05785): NAD-dependent DNA ligase LigA [K01972; EC 6.5.1.2]
* C6P13_08355: modification methylase [K06223; EC 2.1.1.72]
